Pyridoxine 5'-phosphate biosynthesis in Zemynaea arenosa

Class: Cofactor biosynthesis. Proteins placed by automatic annotation (unreviewed entries).

Sub-pathway: pyridoxine 5'-phosphate from D-erythrose 4-phosphate
Step 3 of 5: phosphoserine transaminase (EC 2.6.1.52). Genes: serC (E4L96_15445, A0A4Y9S5S6)
  O-phospho-L-serine + 2-oxoglutarate = 3-phosphooxypyruvate + L-glutamate [RHEA:14329]
  4-(phosphooxy)-L-threonine + 2-oxoglutarate = (R)-3-hydroxy-2-oxo-4-phosphooxybutanoate + L-glutamate [RHEA:16573]
Step 4 of 5: 4-hydroxythreonine-4-phosphate dehydrogenase (EC 1.1.1.262). Genes: pdxA (E4L96_18575, A0A4Y9S1I0)
  4-(phosphooxy)-L-threonine + NAD(+) = 3-amino-2-oxopropyl phosphate + CO2 + NADH [RHEA:32275]
Step 5 of 5: pyridoxine 5'-phosphate synthase (EC 2.6.99.2). Genes: pdxJ (E4L96_18650, A0A4Y9S340)
  3-amino-2-oxopropyl phosphate + 1-deoxy-D-xylulose 5-phosphate = pyridoxine 5'-phosphate + phosphate + 2 H2O + H(+) [RHEA:15265]
